A KEGG organism pathway
Organism: Natrarchaeobaculum sulfurireducens AArc-Mg (Prokaryotes > Archaea > Methanobacteriota > Natrarchaeobaculum)
The steps and any description are KEGG's general ones. This genome's genes are matched to them by orthology.

[Reactions]
  2,4-Diamino-6-nitrotoluene <=> 2,4-Diamino-6-hydroxylaminotoluene (R08034, EC 1.12.99.6, 1.2.7.1). Catalysed by pyruvate ferredoxin oxidoreductase alpha subunit: AArcMg_1570; pyruvate ferredoxin oxidoreductase beta subunit: AArcMg_1571; hydrogenase small subunit: AArcMg_4186; uptake hydrogenase large subunit: AArcMg_4185.

[Compounds on the reference map, across all species]
4-Cresol; (S)-Methylmalonate semialdehyde; 2,4-Dinitrotoluene; 2,4-Diaminotoluene; Trinitrotoluene; 4-Hydroxylamino-2,6-dinitrotoluene; 2-Hydroxylamino-4,6-dinitrotoluene; 4-Amino-2,6-dinitrotoluene; 2-Amino-4,6-dinitrotoluene; 2,4-Diamino-6-nitrotoluene; 2,6-Diamino-4-nitrotoluene; 2-Amino-4-nitrotoluene; 2,4-Diamino-6-hydroxylaminotoluene; 2,4,6-Triaminotoluene; 2,4,6-Trihydroxytoluene; 2,4-Dihydroxylamino-6-nitrotoluene; 4-Amino-2-hydroxylamino-6-nitrotoluene; 4,4',6,6'-Tetranitro-2,2'-azoxytoluene; 2,4',6,6'-Tetranitro-2',4-azoxytoluene; 2,2',6,6'-Tetranitro-4,4'-azoxytoluene; 2-Amino-5-hydroxyl-4-hydroxylamino-6-nitrotoluene; 4-Acetamido-2-amino-6-nitrotoluene; 4-Methyl-5-nitrocatechol; 2-Hydroxy-5-methylquinone; 2,4,5-Trihydroxytoluene; cis,cis-2,4-Dihydroxy-5-methyl-6-oxo-2,4-hexadienoate; 4-Amino-2-nitrotoluene

Name of this pathway: Nitrotoluene degradation - Natrarchaeobaculum sulfurireducens AArc-Mg
KEGG pathway nag00633
Class: Metabolism > Xenobiotics biodegradation and metabolism

[Related pathways]
  Valine, leucine and isoleucine degradation
